EMBL GEMs Rubellimicrobium mesophilum DSM 19309: Nitrogen metabolism
Organism: Rubellimicrobium mesophilum DSM 19309
7 reactions and 6 genes.
The model file names no subsystems; reactions are grouped by the subsystem or pathway that their identifiers have in BiGG, VMH, KEGG or MetaCyc, so a group may be only a fragment of its pathway.

- Allantoin + H2O => Allantoate + H+ in the cytosol. Allantoinase (EC 3.5.2.5), encoded by WP_037279722.1.
- CO2 + 5,10-Methylenetetrahydrofolate + Nicotinamide adenine dinucleotide - reduced + Ammonium => Glycine + Nicotinamide adenine dinucleotide + 5,6,7,8-Tetrahydrofolate in the cytosol. GLYCL 2 (EC 2.1.2.10), encoded by WP_037278046.1 or WP_037279757.1 or WP_037281463.1.
- 2 H+ + Nitrate + 2 Reduced ferredoxin => H2O + Nitrite + 2 Oxidized ferredoxin in the cytosol. Ferredoxin-nitrate reductase (EC 1.7.7.2), encoded by WP_037281349.1.
- 4 H+ [cytosol] + Nitrate [cytosol] + 2 Ferrocytochrome C [cytosol] => H2O [cytosol] + Nitrite [cytosol] + 2 H+ [periplasm] + 2 Ferricytochrome c [cytosol]. Nitrate reductase (Cytochrome c) periplasmic, no gene assigned.
- 3 Ubiquinol-8 [cytosol] + 2 H+ [periplasm] + Nitrite [periplasm] => 3 Ubiquinone-8 [cytosol] + 2 H2O [periplasm] + Ammonium [periplasm]. Nitrite Reductase (Ubiquinole-8, periplasm), no gene assigned.
- 3 Menaquinol 8 [cytosol] + 2 H+ [periplasm] + Nitrite [periplasm] => 3 Menaquinone 8 [cytosol] + 2 H2O [periplasm] + Ammonium [periplasm]. Nitrite Reductase (Menaquinole-8, periplasm), no gene assigned.
- 2 H+ + H2O + (-)-Ureidoglycolate => CO2 + Glyoxylate + 2 Ammonium in the cytosol. Ureidoglycolate hydrolase (EC 3.5.3.19), encoded by WP_037281457.1.